# Glycosylphosphatidylinositol (GPI)-anchor biosynthesis - Eucyclogobius newberryi (tidewater goby)
KEGG pathway eny00563
Organism: Eucyclogobius newberryi (tidewater goby) (Eukaryotes > Animals > Fishes > other Teleostei)
The steps and any description are KEGG's general ones. This genome's genes are matched to them by orthology.
Class: Metabolism > Glycan biosynthesis and metabolism

GPI-anchor remodeling (module M00983, complete in this genome)
1. C22970 => C22971. C22970 + H2O <=> C22971 + Hexadecanoic acid (R13398, EC 3.-.-.-). Catalysed by GPI inositol-deacylase: pgap1 (140355555).
2. C22971 => C22963. C22971 + H2O <=> C22963 + Ethanolamine phosphate (R13399, EC 3.1.-.-). Catalysed by ethanolamine phosphate phosphodiesterase: mppe1 (140356012).
3. C22963 => C22964. C22963 + H2O <=> C22964 + Unsaturated fatty acid (R13394, EC 3.1.1.-). Catalysed by post-GPI attachment to proteins factor 3: pgap3 (140368571).
4. C22964 => C22965. C22964 + Stearoyl-CoA <=> C22965 + CoA (R13396, EC 2.3.1.-). Catalysed by post-GPI attachment to proteins factor 2: pgap2 (140360687), 140374706.

GPI-anchor biosynthesis, core oligosaccharide (module M00065, partly present)
1. 1-Phosphatidyl-D-myo-inositol => (GlcNAc)1 (Ino-P)1. UDP-N-acetyl-D-glucosamine + 1-Phosphatidyl-D-myo-inositol <=> UDP + G00143 (R05916, EC 2.4.1.198). Catalysed by phosphatidylinositol N-acetylglucosaminyltransferase subunit A: piga (140359628); phosphatidylinositol N-acetylglucosaminyltransferase subunit H: pigh (140364372); phosphatidylinositol N-acetylglucosaminyltransferase subunit C: pigc (140353682); phosphatidylinositol N-acetylglucosaminyltransferase subunit Q: pigq (140358046); phosphatidylinositol N-acetylglucosaminyltransferase subunit P: pigp (140369001); dolichol phosphate-mannose biosynthesis regulatory protein: dpm2 (140367341).
2. (GlcNAc)1 (Ino-P)1 => (GlcN)1 (Ino-P)1. G00143 + H2O <=> G00144 + Acetate (R05917, EC 3.5.1.89). Catalysed by N-acetylglucosaminylphosphatidylinositol deacetylase: pigl (140361036).
3. (GlcN)1 (Ino-P)1 => (GlcN)1 (Ino(acyl)-P)1. Reaction R05918. No gene is listed for this step.
4. (GlcN)1 (Ino(acyl)-P)1 => (GlcN)1 (Ino(acyl)-P)1 (Man)1. Dolichyl phosphate D-mannose + G00145 <=> Dolichyl phosphate + G00146 (R05919, EC 2.4.1.-). Catalysed by GPI mannosyltransferase 1 subunit M: pigm (140364442); GPI mannosyltransferase 1 subunit X: pigx (140353513).
5. (GlcN)1 (Ino(acyl)-P)1 (Man)1 <=> (GlcN)1 (Ino(acyl)-P)1 (Man)2. G00146 + Dolichyl phosphate D-mannose <=> G13128 + Dolichyl phosphate (R12350, EC 2.4.1.-). Catalysed by GPI mannosyltransferase 2: pigv (140373659).
6. (GlcN)1 (Ino(acyl)-P)1 (Man)2 <=> (GlcN)1 (Ino(acyl)-P)1 (Man)2 (EtN)1 (P)1. G13128 + Phosphatidylethanolamine <=> G00148 + 1,2-Diacyl-sn-glycerol (R12351, EC 2.7.-.-). Catalysed by GPI ethanolamine phosphate transferase 1: pign (140364493).
7. (GlcN)1 (Ino(acyl)-P)1 (Man)2 (EtN)1 (P)1 => (GlcN)1 (Ino(acyl)-P)1 (Man)3 (EtN)1 (P)1. Dolichyl phosphate D-mannose + G00148 <=> Dolichyl phosphate + G00149 (R05922, EC 2.4.1.-). Catalysed by GPI mannosyltransferase 3: pigb (140380675).
8. (GlcN)1 (Ino(acyl)-P)1 (Man)3 (EtN)1 (P)1 => (GlcN)1 (Ino(acyl)-P)1 (Man)3 (EtN)2 (P)2. Phosphatidylethanolamine + G00149 <=> 1,2-Diacyl-sn-glycerol + G13044 (R08107, EC 2.7.-.-). Catalysed by GPI ethanolamine phosphate transferase 2/3 subunit F: pigf (140369408); GPI ethanolamine phosphate transferase 3 subunit O: pigo (140367280).
9. (GlcN)1 (Ino(acyl)-P)1 (Man)3 (EtN)2 (P)2 => (GlcN)1 (Ino(acyl)-P)1 (Man)3 (EtN)3 (P)3. Phosphatidylethanolamine + G13044 <=> 1,2-Diacyl-sn-glycerol + G13152 (R12702, EC 2.7.-.-). Catalysed by GPI ethanolamine phosphate transferase 2/3 subunit F: pigf; ethanolamine phosphate transferase 2 subunit G: pigg (140376657).

Further reactions
* (GlcN)1 (Ino(acyl)-P)1 (Man)4 (EtN)1 (P)1 + Phosphatidylethanolamine => (GlcN)1 (Ino(acyl)-P)1 (Man)4 (EtN)2 (P)2. Phosphatidylethanolamine + G00140 <=> 1,2-Diacyl-sn-glycerol + G00141 (R05923, EC 2.7.-.-). Catalysed by GPI ethanolamine phosphate transferase 2/3 subunit F: pigf; GPI ethanolamine phosphate transferase 3 subunit O: pigo.
* (GlcN)1 (Ino(acyl)-P)1 (Man)4 (EtN)2 (P)2 + Phosphatidylethanolamine => (GlcN)1 (Ino(acyl)-P)1 (Man)4 (EtN)3 (P)3. Phosphatidylethanolamine + G00141 <=> 1,2-Diacyl-sn-glycerol + G00151 (R05924, EC 2.7.-.-). Catalysed by GPI ethanolamine phosphate transferase 2/3 subunit F: pigf; ethanolamine phosphate transferase 2 subunit G: pigg.
* C22972 => Hexadecanoic acid + C22966. C22972 + H2O <=> C22966 + Hexadecanoic acid (R12687, EC 3.-.-.-). Catalysed by GPI inositol-deacylase: pgap1.
* C22966 => C22967. C22966 + H2O <=> C22967 + Unsaturated fatty acid (R13395, EC 3.1.1.-). Catalysed by post-GPI attachment to proteins factor 3: pgap3.
* (GlcN)1 (Man)3 (EtN)2 (P)2 (protein)1 (Ino-P)1 => (GalNAc)1 (GlcN)1 (Man)3 (EtN)2 (P)2 (protein)1 (Ino-P)1. UDP-N-acetyl-D-galactosamine + G13046 <=> UDP + G13350 (R13390). Catalysed by post-GPI attachment to proteins factor 4: pgap4 (140378179).
* (GalNAc)1 (GlcN)1 (Man)3 (EtN)2 (P)2 (protein)1 (Ino-P)1 => (Gal)1 (GalNAc)1 (GlcN)1 (Man)3 (EtN)2 (P)2 (protein)1 (Ino-P)1. UDP-D-galactose + G13350 <=> UDP + G13351 (R13391, EC 2.4.1.62). Catalysed by ganglioside galactosyltransferase: b3galt4 (140363231).

Other genes on the map
* gpaa1 (140356570): GPI-anchor transamidase subunit GAA1 [K05289]
* pigk (140355988): GPI-anchor transamidase subunit K [K05290]
* pigs (140360760): GPI-anchor transamidase subunit S [K05291]
* pigt (140362741): GPI-anchor transamidase subunit T [K05292]
* pigu (140365363): GPI-anchor transamidase subunit U [K05293]

Modules complete in this genome
* GPI-anchor remodeling (M00983)
